# RNA processing > organelle RNA modification > C-to-U RNA editing > PPR-type RNA editing factor activities > RNA editing factor *(SEL1/PDM1)

Organism: Solanum tuberosum
Source: MapMan bin assignment (Mercator4 v7, UniTato)

Genes assigned to this bin (1):
- Soltu.DM.07G024000

Identifier: 15.7.3.3.38
Parent bin: RNA processing > organelle RNA modification > C-to-U RNA editing > PPR-type RNA editing factor activities
